Glutathione biosynthesis in Colwellia psychrerythraea

Class: Sulfur metabolism. Proteins placed by automatic annotation (unreviewed entries).

Sub-pathway: glutathione from L-cysteine and L-glutamate
Step 1 of 2: glutamate--cysteine ligase (EC 6.3.2.2). Genes: gshA (ND2E_4154, A0A099KFB6), gshA (ND2E_1416, A0A099KY60)
  L-cysteine + L-glutamate + ATP = gamma-L-glutamyl-L-cysteine + ADP + phosphate + H(+) [RHEA:13285]
Step 2 of 2: glutathione synthase (EC 6.3.2.3). Genes: gshB (ND2E_0709, A0A099KB64)
  gamma-L-glutamyl-L-cysteine + glycine + ATP = glutathione + ADP + phosphate + H(+) [RHEA:13557]
